EMBL GEMs Deinococcus misasensis DSM 22328: Threonine and Lysine Metabolism
Organism: Deinococcus misasensis DSM 22328
12 reactions and 15 genes.
The model file names no subsystems; reactions are grouped by the subsystem or pathway that their identifiers have in BiGG, VMH, KEGG or MetaCyc, so a group may be only a fragment of its pathway.

- L-Aspartate + ATP ⇌ 4-Phospho-L-aspartate + ADP in the cytosol. Aspartate kinase (EC 2.7.2.4), encoded by WP_034335210.1.
- L-Aspartate 4-semialdehyde + NADP+ + Phosphate ⇌ 4-Phospho-L-aspartate + H+ + NADPH in the cytosol. Aspartate-semialdehyde dehydrogenase (EC 1.2.1.11), encoded by WP_034346361.1.
- L-Allo-threonine + NADP+ ⇌ L-2-Amino-3-oxobutanoate + H+ + NADPH in the cytosol. L-allo-threonine dehydrogenase (EC 1.1.1.381), encoded by WP_034342652.1.
- L-Homoserine + NADP+ ⇌ L-Aspartate 4-semialdehyde + H+ + NADPH in the cytosol. Homoserine dehydrogenase (NADPH) (EC 1.1.1.3), encoded by WP_051964544.1.
- L-Aspartate 4-semialdehyde + Pyruvate → 2,3-Dihydrodipicolinate + H+ + 2 H2O in the cytosol. Dihydrodipicolinate synthase, encoded by WP_034334633.1.
- ATP + L-Homoserine → ADP + H+ + O-Phospho-L-homoserine in the cytosol. Homoserine kinase (EC 2.7.1.39), encoded by WP_034343971.1.
- H2O + O-Phospho-L-homoserine → Phosphate + L-Threonine in the cytosol. Threonine synthase (EC 4.2.3.1), encoded by WP_034343950.1.
- H2O + N-Succinyl-LL-2,6-diaminoheptanedioate → LL-2,6-Diaminoheptanedioate + Succinate in the cytosol. Succinyl-diaminopimelate desuccinylase (EC 3.5.1.18), encoded by WP_034336075.1 or WP_051963698.1.
- LL-2,6-Diaminoheptanedioate ⇌ Meso-2,6-Diaminoheptanedioate in the cytosol. Diaminopimelate epimerase (EC 5.1.1.7), no gene assigned.
- Meso-2,6-Diaminoheptanedioate + H+ → CO2 + L-Lysine in the cytosol. Diaminopimelate decarboxylase (EC 4.1.1.20), encoded by WP_034338895.1 or WP_034342007.1.
- 2-Oxoglutarate + N-Succinyl-LL-2,6-diaminoheptanedioate ⇌ L-Glutamate + N-Succinyl-2-L-amino-6-oxoheptanedioate in the cytosol. Succinyldiaminopimelate transaminase (EC 2.6.1.17), encoded by WP_034339242.1 or WP_034341490.1 or WP_034343305.1.
- H2O + Succinyl-CoA + 2,3,4,5-Tetrahydrodipicolinate → CoA + N-Succinyl-2-L-amino-6-oxoheptanedioate in the cytosol. Tetrahydrodipicolinate succinylase (EC 2.3.1.117), encoded by WP_034343490.1.